Chronic myeloid leukemia - Suncus etruscus (white-toothed pygmy shrew)
KEGG pathway setr05220
Organism: Suncus etruscus (white-toothed pygmy shrew) (Eukaryotes > Animals > Mammals > Eulipotyphla)
Genes are placed on KEGG's reference pathway by orthology. The organism may not use every step.
Class: Human Diseases > Cancer: specific types

[Interactions and regulation (reference wiring, genes placed by orthology)]
ABL1/BCR activates GRB2 and 126016931 [STAT5A]/126016963 [STAT5B].
ABL1/BCR activates the complex of CRK/CRKL + CBL and SHC1 group (SHC1, SHC2, SHC3, SHC4) by phosphorylation.
ABL1/BCR acts indirectly on MYC.
The complex of CRK/CRKL + CBL activates PIK3CD group (PIK3CD, PIK3CB, PIK3CA, PIK3R1, PIK3R3, PIK3R2).
PIK3CD group is linked to AKT3/AKT2/AKT1 via Phosphatidylinositol-3,4,5-trisphosphate.
AKT3/AKT2/AKT1 activates CHUK/IKBKB/IKBKG and MDM2/125999459 [MDM2] by phosphorylation.
AKT3/AKT2/AKT1 inhibits BAD and CDKN1B by phosphorylation.
BAD inhibits BCL2L1.
CHUK/IKBKB/IKBKG phosphorylates NFKBIA.
MDM2/125999459 [MDM2] inhibits TP53.
GRB2 activates GAB2 and SOS2/SOS1.
GAB2 activates PIK3CD group and PTPN11/126002199 [PTPN11].
SOS2/SOS1 activates HRAS/KRAS/NRAS.
HRAS/KRAS/NRAS activates BRAF/RAF1/ARAF.
BRAF/RAF1/ARAF activates MAP2K1/MAP2K2 by phosphorylation.
MAP2K1/MAP2K2 activates MAPK3/MAPK1 by phosphorylation.
126016931 [STAT5A]/126016963 [STAT5B] induces expression of BCL2L1.
NFKB1/RELA dissociates from NFKBIA.
TP53 induces expression of CDKN1A.
CDKN1A inhibits the complex of CDK4/CDK6 + CCND1.
The complex of CDK4/CDK6 + CCND1 phosphorylates RB1.
TP53 has lost its interaction with CDKN1A, GADD45G/GADD45A/GADD45B, BAX, BAK1, DDB2 and POLK.
E2F1/E2F2/E2F3 dissociates from RB1.
TGFB1/TGFB2/TGFB3 activates the complex of TGFBR2 + TGFBR1.
The complex of TGFBR2 + TGFBR1 activates SMAD3 by phosphorylation.
SMAD4 binds SMAD3.
126010834 [MECOM]/126011772 [MECOM] activates the complex of HDAC2/HDAC1 + CTBP2/CTBP1.
RUNX1/126010834 [MECOM]/126011772 [MECOM] activates the complex of HDAC2/HDAC1 + CTBP2/CTBP1.

[Genes]
PIK3CD (126011501): phosphatidylinositol 4,5-bisphosphate 3-kinase catalytic subunit delta isoform [K00922; EC 2.7.1.153]
PIK3CB (126012035): phosphatidylinositol 4,5-bisphosphate 3-kinase catalytic subunit beta isoform [K00922; EC 2.7.1.153]
PIK3CA (126012036): phosphatidylinositol 4,5-bisphosphate 3-kinase catalytic subunit alpha isoform [K00922; EC 2.7.1.153]
CDK4 (126022235): cyclin-dependent kinase 4 [K02089; EC 2.7.11.22]
CDK6 (126024450): cyclin-dependent kinase 6 [K02091; EC 2.7.11.22]
BAD (126017861): bcl2-associated agonist of cell death [K02158]
BAX (126027215): apoptosis regulator BAX isoform X1 [K02159]
NFKB1 (126027544): nuclear factor NF-kappa-B p105 subunit [K02580]
PIK3R1 (126001552): LOW QUALITY PROTEIN: phosphatidylinositol 3-kinase regulatory subunit alpha [K02649]
PIK3R3 (126011086): phosphatidylinositol 3-kinase regulatory subunit gamma isoform X1 [K02649]
PIK3R2 (126030200): phosphatidylinositol 3-kinase regulatory subunit beta [K02649]
HRAS (126019084): GTPase HRas [K02833]
SOS2 (125999018): son of sevenless homolog 2 [K03099]
SOS1 (126023864): son of sevenless homolog 1 isoform X1 [K03099]
POLK (126001478): DNA polymerase kappa [K03511; EC 2.7.7.7]
GRB2 (126003551): growth factor receptor-bound protein 2 [K04364]
BRAF (126010754): serine/threonine-protein kinase B-raf isoform X1 [K04365; EC 2.7.11.1]
RAF1 (125998044): RAF proto-oncogene serine/threonine-protein kinase isoform X1 [K04366; EC 2.7.11.1]
MAP2K1 (126021920): dual specificity mitogen-activated protein kinase kinase 1 [K04368; EC 2.7.12.2]
MAP2K2 (126029670): dual specificity mitogen-activated protein kinase kinase 2 [K04369; EC 2.7.12.2]
MAPK3 (126029893): mitogen-activated protein kinase 3 [K04371; EC 2.7.11.24]
MAPK1 (126033704): mitogen-activated protein kinase 1 [K04371; EC 2.7.11.24]
MYC (125997181): myc proto-oncogene protein [K04377]
TGFBR2 (125997897): TGF-beta receptor type-2 [K04388; EC 2.7.11.30]
GADD45G (126003398): growth arrest and DNA damage-inducible protein GADD45 gamma [K04402]
GADD45A (126010817): growth arrest and DNA damage-inducible protein GADD45 alpha [K04402]
GADD45B (126031185): growth arrest and DNA damage-inducible protein GADD45 beta [K04402]
CRK (126021156): LOW QUALITY PROTEIN: adapter molecule crk [K04438]
CRKL (126033713): crk-like protein [K04438]
TP53 (125998025): LOW QUALITY PROTEIN: cellular tumor antigen p53 [K04451]
AKT3 (126013417): RAC-gamma serine/threonine-protein kinase isoform X1 [K04456; EC 2.7.11.1]
AKT2 (126028133): RAC-beta serine/threonine-protein kinase [K04456; EC 2.7.11.1]
AKT1 (126033346): RAC-alpha serine/threonine-protein kinase [K04456; EC 2.7.11.1]
126010834: histone-lysine N-methyltransferase MECOM-like [K04462; EC 2.1.1.367]
126011772: histone-lysine N-methyltransferase MECOM-like [K04462; EC 2.1.1.367]
CHUK (126033816): inhibitor of nuclear factor kappa-B kinase subunit alpha [K04467; EC 2.7.11.10]
CTBP2 (125994919): C-terminal-binding protein 2 isoform X1 [K04496; EC 1.1.1.428]
CTBP1 (126032031): C-terminal-binding protein 1 isoform X1 [K04496; EC 1.1.1.428]
SMAD4 (126020077): mothers against decapentaplegic homolog 4 [K04501]
CCND1 (126019074): G1/S-specific cyclin-D1 [K04503]
BCL2L1 (126017437): bcl-2-like protein 1 [K04570]
TGFBR1 (126003919): TGF-beta receptor type-1 [K04674; EC 2.7.11.30]
CBL (126015478): E3 ubiquitin-protein ligase CBL [K04707; EC 2.3.2.27]
NFKBIA (125998702): NF-kappa-B inhibitor alpha [K04734]
RELA (126019025): transcription factor p65 [K04735]
HDAC2 (126005879): histone deacetylase 2 [K06067; EC 3.5.1.98]
HDAC1 (126011107): histone deacetylase 1 isoform X1 [K06067; EC 3.5.1.98]
SHC1 (126020709): SHC-transforming protein 1 isoform X1 [K06279]
RB1 (126016198): retinoblastoma-associated protein isoform X1 [K06618]
ABL1 (126009522): tyrosine-protein kinase ABL1 isoform X1 [K06619; EC 2.7.10.2]
E2F3 (125996177): transcription factor E2F3 [K06620]
CDKN1B (126022439): cyclin-dependent kinase inhibitor 1B [K06624]
CDKN1A (125996497): cyclin-dependent kinase inhibitor 1 [K06625]
125999459: LOW QUALITY PROTEIN: E3 ubiquitin-protein ligase Mdm2-like [K06643; EC 2.3.2.27]
MDM2 (126021915): E3 ubiquitin-protein ligase Mdm2 isoform X1 [K06643; EC 2.3.2.27]
IKBKB (126006407): inhibitor of nuclear factor kappa-B kinase subunit beta isoform X1 [K07209; EC 2.7.11.10]
IKBKG (125999080): NF-kappa-B essential modulator isoform X1 [K07210]
126002199: LOW QUALITY PROTEIN: tyrosine-protein phosphatase non-receptor type 11-like [K07293; EC 3.1.3.48]
PTPN11 (126031062): tyrosine-protein phosphatase non-receptor type 11 isoform X1 [K07293; EC 3.1.3.48]
KRAS (126022823): GTPase KRas isoform X1 [K07827]
NRAS (125997372): GTPase NRas [K07828]
GAB2 (126018145): GRB2-associated-binding protein 2 [K08091]
RUNX1 (126026065): runt-related transcription factor 1 isoform X1 [K08367]
ARAF (125999333): serine/threonine-protein kinase A-Raf [K08845; EC 2.7.11.1]
BCR (126030718): breakpoint cluster region protein [K08878; EC 2.7.11.1]
E2F2 (126011154): transcription factor E2F2 [K09389]
DDB2 (126017658): DNA damage-binding protein 2 [K10140]
126016931: signal transducer and activator of transcription 5A [K11223]
126016963: signal transducer and activator of transcription 5B [K11224]
TGFB1 (126028183): transforming growth factor beta-1 proprotein [K13375]
TGFB2 (126003348): transforming growth factor beta-2 proprotein isoform X1 [K13376]
TGFB3 (126004037): transforming growth factor beta-3 proprotein isoform X1 [K13377]
BAK1 (125996343): bcl-2 homologous antagonist/killer [K14021]
SHC2 (126030826): SHC-transforming protein 2 [K17447]
SHC3 (126003375): SHC-transforming protein 3 [K17448]
SHC4 (126020007): SHC-transforming protein 4 [K17449]
E2F1 (126017556): transcription factor E2F1 [K17454]
SMAD3 (126015505): mothers against decapentaplegic homolog 3 [K23605]
